# Protein biosynthesis > mRNA quality control > NGD No-Go Decay > Ribosome-associated Quality Control (RQC) complex

Organism: Cucumis sativus L.
Source: MapMan bin assignment (PLAZA 5.0)

Protein biosynthesis > mRNA quality control > NGD No-Go Decay > Ribosome-associated Quality Control (RQC) complex > E3 ubiquitin ligase component LTN1 (1):
CsaV3_1G036730

Protein biosynthesis > mRNA quality control > NGD No-Go Decay > Ribosome-associated Quality Control (RQC) complex > component RQC1 (1):
CsaV3_3G007140

Protein biosynthesis > mRNA quality control > NGD No-Go Decay > Ribosome-associated Quality Control (RQC) complex > component RQC2 (1):
CsaV3_6G000020

Identifier: 17.3.3.2
Parent bin: Protein biosynthesis > mRNA quality control > NGD No-Go Decay
Child terms with annotated genes: Protein biosynthesis > mRNA quality control > NGD No-Go Decay > Ribosome-associated Quality Control (RQC) complex > E3 ubiquitin ligase component LTN1 (1); Protein biosynthesis > mRNA quality control > NGD No-Go Decay > Ribosome-associated Quality Control (RQC) complex > component RQC1 (1); Protein biosynthesis > mRNA quality control > NGD No-Go Decay > Ribosome-associated Quality Control (RQC) complex > component RQC2 (1)
